One subsystem of EMBL GEMs Aminobacterium mobile DSM 12262, a genome-scale metabolic model of Aminobacterium mobile DSM 12262: 79 reactions and 38 genes.
The model file names no subsystems; reactions are grouped by the subsystem or pathway that their identifiers have in BiGG, VMH, KEGG or MetaCyc, so a group may be only a fragment of its pathway.

- AMP + ATP <-> 2 ADP in the cytosol. Adenylate kinase (EC 2.7.4.3), encoded by WP_024822549.1.
- AMP + GTP <-> ADP + GDP in the cytosol. Adentylate kinase (GTP) (EC 2.7.4.4), encoded by WP_024822125.1 or WP_024822549.1.
- 2 ATP + H+ -> P1,P4-Bis(5'-adenosyl) tetraphosphate + Diphosphate in the cytosol. Ap4A synthetase (EC 2.7.7), encoded by WP_024821891.1.
- P1,P4-Bis(5'-adenosyl) tetraphosphate + H2O -> 2 ADP + 2 H+ in the cytosol. Ap4A hydrolase (EC 3.6.1.41), no gene assigned.
- ATP + H+ + H2O -> ITP + Ammonium in the cytosol. ATP amine hydrolysis (spontaneous) (EC 3.5.4.18), spontaneous (no gene).
- AMP + ITP <-> ADP + IDP in the cytosol. Adentylate kinase (ITP), encoded by WP_024822549.1.
- H2O + ITP -> H+ + IMP + Diphosphate in the cytosol. Nucleoside triphosphate pyrophosphorylase (itp) (EC 3.6.1.8), encoded by WP_024822431.1.
- CMP + H2O -> Cytosine + Alpha-D-Ribose 5-phosphate in the cytosol. CMP nucleosidase (EC 3.2.2.10), no gene assigned.
- Cytosine + H+ + H2O -> Ammonium + Uracil in the cytosol. Cytosine deaminase (EC 3.5.4.1), encoded by WP_024822012.1.
- Deoxyuridine + Phosphate <-> 2-Deoxy-D-ribose 1-phosphate + Uracil in the cytosol. Deoxyuridine phosphorylase (EC 2.4.2.4), encoded by WP_024822199.1 or WP_024822200.1.
- Deoxyadenosine + Phosphate <-> 2-Deoxy-D-ribose 1-phosphate + Adenine in the cytosol. Purine-nucleoside phosphorylase (Deoxyadenosine) (EC 2.4.2.1), encoded by WP_024822199.1.
- Deoxyguanosine + Phosphate <-> 2-Deoxy-D-ribose 1-phosphate + Guanine in the cytosol. Purine-nucleoside phosphorylase (Deoxyguanosine) (EC 2.4.2.4), encoded by WP_024822199.1.
- Deoxyinosine + Phosphate <-> 2-Deoxy-D-ribose 1-phosphate + Hypoxanthine in the cytosol. Purine-nucleoside phosphorylase (Deoxyinosine) (EC 2.4.2.4), encoded by WP_024822199.1.
- Phosphate + Thymidine <-> 2-Deoxy-D-ribose 1-phosphate + Thymine in the cytosol. Thymidine phosphorylase (EC 2.4.2.4), encoded by WP_024822200.1.
- Hypoxanthine + 5-Phospho-alpha-D-ribose 1-diphosphate -> IMP + Diphosphate in the cytosol. Hypoxanthine phosphoribosyltransferase (Hypoxanthine) (EC 2.4.2.8), encoded by WP_024822403.1 or WP_024822907.1.
- Inosine + Phosphate <-> Hypoxanthine + Alpha-D-Ribose 1-phosphate in the cytosol. Purine-nucleoside phosphorylase (Inosine) (EC 2.4.2.15), encoded by WP_024822199.1.
- Adenosine + Phosphate <-> Adenine + Alpha-D-Ribose 1-phosphate in the cytosol. Purine-nucleoside phosphorylase (Adenosine) (EC 2.4.2.1), encoded by WP_024822199.1.
- Adenine + H+ + H2O -> Hypoxanthine + Ammonium in the cytosol. Adenine deaminase (EC 3.5.4.2), encoded by WP_024822438.1.
- Adenine + 5-Phospho-alpha-D-ribose 1-diphosphate -> AMP + Diphosphate in the cytosol. Adenine phosphoribosyltransferase (EC 2.4.2.8), encoded by WP_024821201.1 or WP_024822112.1.
- Guanosine + Phosphate <-> Guanine + Alpha-D-Ribose 1-phosphate in the cytosol. Purine-nucleoside phosphorylase (Guanosine) (EC 2.4.2.15), encoded by WP_024822199.1.
- Guanine + H+ + H2O -> Ammonium + Xanthine in the cytosol. Guanine deaminase (EC 3.5.4.3), encoded by WP_024821181.1.
- Phosphate + Xanthosine <-> Alpha-D-Ribose 1-phosphate + Xanthine in the cytosol. Purine-nucleoside phosphorylase (Xanthosine) (EC 2.4.2.1), encoded by WP_024822199.1.
- Phosphate + Uridine <-> Alpha-D-Ribose 1-phosphate + Uracil in the cytosol. Pyrimidine-nucleoside phosphorylase (uracil) (EC 2.4.2.3), encoded by WP_024822200.1.
- 5-Phospho-alpha-D-ribose 1-diphosphate + Uracil -> Diphosphate + UMP in the cytosol. Uracil phosphoribosyltransferase (EC 2.4.2.9), encoded by WP_024821608.1 or WP_024822293.1 or WP_034326657.1.
- H2O + UMP -> Phosphate + Uridine in the cytosol. 5'-nucleotidase (UMP) (EC 3.1.3.5), encoded by WP_024821649.1.
- ATP + Uridine -> ADP + H+ + UMP in the cytosol. Uridine kinase  ATPUridine (EC 2.7.1.48), encoded by WP_024822771.1.
- ATP + UMP <-> ADP + UDP in the cytosol. UMP kinase (EC 2.7.4.4), encoded by WP_024822073.1 or WP_024822120.1.
- GTP + Uridine -> GDP + H+ + UMP in the cytosol. Uridine kinase (GTP:Uridine) (EC 2.7.1.48), encoded by WP_024822771.1.
- 5-Phospho-alpha-D-ribose 1-diphosphate + Xanthine -> Diphosphate + Xanthosine 5'-phosphate in the cytosol. Xanthine phosphoribosyltransferase (EC 2.4.2.8), encoded by WP_024822907.1.
- H2O + Xanthosine 5'-phosphate -> Phosphate + Xanthosine in the cytosol. 5'-nucleotidase (XMP) (EC 3.1.3.5), encoded by WP_024821649.1.
- Guanine + 5-Phospho-alpha-D-ribose 1-diphosphate -> GMP + Diphosphate in the cytosol. Guanine phosphoribosyltransferase (EC 2.4.2.8), encoded by WP_024821201.1 or WP_024822403.1 or WP_024822907.1.
- ATP + GMP <-> ADP + GDP in the cytosol. Guanylate kinase (GMP:ATP) (EC 2.7.4.8), encoded by WP_024822125.1.
- GMP + H2O -> Guanosine + Phosphate in the cytosol. 5'-nucleotidase (GMP) (EC 3.1.3.5), encoded by WP_024821649.1.
- ATP + CMP <-> ADP + CDP in the cytosol. Cytidylate kinase (CMP) (EC 2.7.4.25), encoded by WP_024822073.1 or WP_024822120.1.
- CDP + Reduced thioredoxin -> DCDP + H2O + Oxidized thioredoxin in the cytosol. Ribonucleoside-diphosphate reductase (CDP) (EC 1.17.4.1), encoded by WP_024821135.1.
- ATP + DCMP <-> ADP + DCDP in the cytosol. Cytidylate kinase (dCMP) (EC 2.7.4.25), encoded by WP_024822073.1 or WP_024822120.1.
- CDP + Glutaredoxin (reduced) -> DCDP + Glutaredoxin (oxidized) + H2O in the cytosol. Ribonucleoside-diphosphate reductase (CDP) (glutaredoxin), no gene assigned.
- 2 GTP -> 2 Diphosphate + Cyclic diguanosine monophosphate in the cytosol. Diguanylate cyclase, encoded by WP_024821379.1 or WP_024821584.1 or WP_024822736.1 or WP_024823011.1 or WP_051461095.1 or WP_084043826.1 or WP_084043875.1.
- H2O + 5-Phosphoguanylyl(3->5)guanosine -> 2 GMP + H+ in the cytosol. Linear diguanylate phosphodiesterase, no gene assigned.
- ATP + UDP <-> ADP + UTP in the cytosol. Nucleoside-diphosphate kinase (ATP:UDP) (EC 2.7.4.6), no gene assigned.
- H2O + UTP -> H+ + Diphosphate + UMP in the cytosol. Nucleoside triphosphate pyrophosphorylase (utp) (EC 3.6.1.8), encoded by WP_024822431.1.
- Reduced thioredoxin + UTP -> DUTP + H2O + Oxidized thioredoxin in the cytosol. Ribonucleoside triphosphate reductase  UTP (EC 1.17.4.2), encoded by WP_024821828.1 or WP_051461093.1.
- DUTP + H2O -> DUMP + H+ + Diphosphate in the cytosol. DUTP diphosphatase (EC 3.6.1.23), encoded by WP_024822431.1 or WP_024822478.1.
- DUMP + H2O -> Deoxyuridine + Phosphate in the cytosol. 5'-nucleotidase (dUMP) (EC 3.1.3.89), encoded by WP_024821649.1.
- DUMP + 5,10-Methylenetetrahydrofolate -> 7,8-Dihydrofolate + DTMP in the cytosol. Thymidylate synthase (EC 2.1.1.45), encoded by WP_024822460.1.
- ATP + DTMP <-> ADP + DTDP in the cytosol. DTMP kinase (EC 2.7.4.9), encoded by WP_024822156.1.
- ATP + DTDP <-> ADP + DTTP in the cytosol. Nucleoside-diphosphate kinase (ATP:dTDP) (EC 2.7.4.6), no gene assigned.
- DTTP + H2O -> DTMP + H+ + Diphosphate in the cytosol. Nucleoside triphosphate pyrophosphorylase (dttp) (EC 3.6.1.19), encoded by WP_024822431.1.
- DTMP + H2O -> Phosphate + Thymidine in the cytosol. 5'-nucleotidase (dTMP) (EC 3.1.3.89), encoded by WP_024821649.1.
- ATP + DUMP <-> ADP + DUDP in the cytosol. Uridylate kinase (dUMP) (EC 2.7.4.9), encoded by WP_024822073.1 or WP_024822120.1.
- ATP + H+ + Nicotinate D-ribonucleotide <-> Deamino-NAD+ + Diphosphate in the cytosol. Nicotinate-nucleotide adenylyltransferase (EC 2.7.7.18), encoded by WP_024822332.1.
- CMP + H2O -> Cytidine + Phosphate in the cytosol. 5'-nucleotidase (CMP) (EC 3.1.3.91), encoded by WP_024821649.1.
- Cytidine + H+ + H2O -> Ammonium + Uridine in the cytosol. Cytidine deaminase (EC 3.5.4.5), encoded by WP_084043914.1.
- Cytidine + GTP -> CMP + GDP + H+ in the cytosol. Cytidine kinase (GTP) (EC 2.7.1.48), encoded by WP_024822771.1.
- AMP + H2O -> Adenosine + Phosphate in the cytosol. 5'-nucleotidase (AMP) (EC 3.1.3.5), encoded by WP_024821649.1.
- Adenosine + H+ + H2O -> Inosine + Ammonium in the cytosol. Adenosine deaminase (EC 3.5.4.4), encoded by WP_024822182.1.
- Adenosine + ATP -> ADP + AMP + H+ in the cytosol. Adenosine kinase (EC 2.7.1.74), encoded by WP_024822549.1.
- GTP + H2O -> GMP + H+ + Diphosphate in the cytosol. Nucleoside triphosphate pyrophosphorylase (gtp) (EC 3.6.1.8), encoded by WP_024822202.1 or WP_024822431.1.
- CTP + H2O -> CMP + H+ + Diphosphate in the cytosol. Nucleoside triphosphate pyrophosphorylase (ctp) (EC 3.6.1.8), encoded by WP_024822431.1.
- ATP + H2O -> AMP + H+ + Diphosphate in the cytosol. Nucleoside triphosphate pyrophosphorylase (atp) (EC 3.6.1.8), encoded by WP_024822431.1.
- H+ + Phosphoenolpyruvate + UDP -> Pyruvate + UTP in the cytosol. Pyruvate kinase(2) (EC 2.7.1.40), no gene assigned.
- ADP + Reduced thioredoxin -> DADP + H2O + Oxidized thioredoxin in the cytosol. Ribonucleoside-diphosphate reductase (ADP) (EC 1.17.4.1), encoded by WP_024821135.1.
- ATP + DAMP <-> ADP + DADP in the cytosol. Deoxyadenylate kinase (EC 2.7.4.3), encoded by WP_024822083.1 or WP_024822549.1.
- GDP + Reduced thioredoxin -> DGDP + H2O + Oxidized thioredoxin in the cytosol. Ribonucleoside-diphosphate reductase (GDP) (EC 1.17.4.1), encoded by WP_024821135.1.
- ATP + DGMP <-> ADP + DGDP in the cytosol. Deoxyguanylate kinase (dGMP:ATP) (EC 2.7.4.8), encoded by WP_024822125.1.
- Reduced thioredoxin + UDP -> DUDP + H2O + Oxidized thioredoxin in the cytosol. Ribonucleoside-diphosphate reductase (UDP) (EC 1.17.4.1), encoded by WP_024821135.1.
- ATP + Reduced thioredoxin -> DATP + H2O + Oxidized thioredoxin in the cytosol. Ribonucleoside triphosphate reductase  ATP (EC 1.17.4.2), encoded by WP_024821828.1 or WP_051461093.1.
- DATP + H+ + H2O -> DITP + Ammonium in the cytosol. DATP amine hydrolysis (spontaneous), spontaneous (no gene).
- DITP + H2O -> DIMP + H+ + Diphosphate in the cytosol. Nucleoside triphosphate pyrophosphorylase (ditp) (EC 3.6.1.66), encoded by WP_024822431.1.
- DIMP + H2O -> Deoxyinosine + Phosphate in the cytosol. 5'-nucleotidase (dIMP), no gene assigned.
- DATP + H2O -> DAMP + H+ + Diphosphate in the cytosol. Nucleoside triphosphate pyrophosphorylase (datp) (EC 3.6.1.19), encoded by WP_024822431.1.
- DAMP + H2O -> Deoxyadenosine + Phosphate in the cytosol. 5'-nucleotidase (dAMP) (EC 3.1.3.89), encoded by WP_024821649.1.
- GTP + Reduced thioredoxin -> DGTP + H2O + Oxidized thioredoxin in the cytosol. Ribonucleoside triphosphate reductase  GTP (EC 1.17.4.2), encoded by WP_024821828.1 or WP_051461093.1.
- DGTP + H2O -> DGMP + H+ + Diphosphate in the cytosol. Nucleoside triphosphate pyrophosphorylase (dgtp) (EC 3.6.1.19), encoded by WP_024822202.1 or WP_024822431.1.
- DGMP + H2O -> Deoxyguanosine + Phosphate in the cytosol. 5'-nucleotidase (dGMP) (EC 3.1.3.89), encoded by WP_024821649.1.
- CTP + Reduced thioredoxin -> DCTP + H2O + Oxidized thioredoxin in the cytosol. Ribonucleoside triphosphate reductase  CTP (EC 1.17.4.2), encoded by WP_024821828.1 or WP_051461093.1.
- DCTP + H2O -> DCMP + H+ + Diphosphate in the cytosol. Nucleoside triphosphate pyrophosphorylase (dctp) (EC 3.6.1.65), encoded by WP_024822431.1.
- DCMP + H2O -> Deoxycytidine + Phosphate in the cytosol. 5'-nucleotidase (dCMP) (EC 3.1.3.89), encoded by WP_024821649.1.
- Deoxycytidine + H+ + H2O -> Deoxyuridine + Ammonium in the cytosol. Deoxycytidine deaminase (EC 3.5.4.5), encoded by WP_084043914.1.

Subsystem: Nucleotide Salvage Pathway